Organism: Pisum sativum
Source: MapMan bin assignment (PLAZA 5.0)

Methyltransferase (1):
Psat6g031720

MapMan bin: RNA processing > organelle machinery > RNA modification > rRNA methylation
Identifier: 16.11.3.2
Parent bin: RNA processing > organelle machinery > RNA modification
Child terms with annotated genes: RNA processing > organelle machinery > RNA modification > rRNA methylation > rRNA methyltransferase (CMAL) (1)
